EMBL GEMs Gracilibacillus halophilus YIM C55 5, a genome-scale metabolic model of Gracilibacillus halophilus YIM C55 5: subsystems with one or two reactions
The model file names no subsystems; reactions are grouped by the subsystem or pathway that their identifiers have in BiGG, VMH, KEGG or MetaCyc, so a group may be only a fragment of its pathway.

1. 2 succinyl 6 hydroxy 2 4 cyclohexadiene 1 carboxylate synthase, EC 2.2.1.9, 2.5.1.64, 4.1.1.71
   2-Oxoglutarate + H+ + Isochorismate -> 2-Succinyl-6-hydroxy-2,4-cyclohexadiene-1-carboxylate + CO2 + Pyruvate  (cytosol)
   Genes: WP_003467045.1
Subsystem: Ubiquinone and other terpenoid-quinone biosynthesis

1. 5 carboxymethyl 2 hydroxymuconate delta isomerase, EC 5.3.3.10
   5-Carboxymethyl-2-hydroxymuconate -> 5-Carboxy-2-oxohept-3-enedioate  (cytosol)
2. 2-hydroxyhepta-2,4-diene-1,7-dioate isomerase
   2-Hydroxyhepta-2-4-dienedioate <-> 2-Oxohept-3-ene-1,7-dioate  (cytosol)
   Genes: WP_003470967.1
Subsystem: Tyrosine metabolism

1. Acyl-CoA dehydrogenase (butanoyl-CoA), EC 1.3.99.2
   Crotonoyl-CoA + H+ + NADH -> Butanoyl-CoA + NAD+  (cytosol)
   Genes: WP_003468582.1
Subsystem: Fatty Acid Degradation

1. Acetyl-CoA synthase (propionate), EC 6.2.1.17
   ATP + CoA + Propionate (n-C3:0) -> AMP + Propanoyl-CoA + Diphosphate  (cytosol)
   Genes: WP_003462445.1
Subsystem: Propanoate metabolism

1. Acylphosphatase (2), EC 3.6.1.7
   Acetyl phosphate + H2O -> Acetate + H+ + Phosphate  (cytosol)
   Genes: WP_003466040.1
Subsystem: Pyruvate Met

1. Adenylate kinase (d form)
   DAMP + DATP <-> 2 DADP  (cytosol)
   Genes: WP_003464668.1
Subsystem: Nucleotides

1. 4 amino 5 hydroxymethyl 2 methylpyrimidine synthetase
   5-amino-1-(5-phospho-D-ribosyl)imidazole + 2 H+ -> 4-Amino-5-hydroxymethyl-2-methylpyrimidine + Glycolaldehyde + Phosphate  (cytosol)
2. Thiaminase, EC 3.5.99.2
   H2O + Thiamin -> 4-Amino-5-hydroxymethyl-2-methylpyrimidine + 4-Methyl-5-(2-hydroxyethyl)-thiazole + H+  (cytosol)
   Genes: WP_003466013.1 or WP_003473145.1
Subsystem: Thiamine metabolism

1. Phosphoribosylaminoimidazole carboxylase  ATP dependent
   5-amino-1-(5-phospho-D-ribosyl)imidazole + ATP + CO2 + H2O -> 5-amino-1-(5-phospho-D-ribosyl)imidazole-4-carboxylate + ADP + 2 H+ + Phosphate  (cytosol)
   Genes: WP_003468744.1 and WP_003468747.1
Subsystem: Purine metabolism (De novo)

1. Pyruvate dehydrogenase (dihydrolipoamide dehydrogenase) reversible, EC 1.8.1.4
   NAD+ + Dihydrolipoamide -> H+ + NADH + Lipoamide  (cytosol)
   Genes: WP_003467275.1 or WP_003473665.1
2. Oxoglutarate dehydrogenase (lipoamide), EC 1.2.4.2
   2-Oxoglutarate + H+ + Lipoamide <-> CO2 + S Succinyldihydrolipoamide  (cytosol)
Subsystem: TCA cycle

1. L-alanine dehydrogenase, EC 1.4.1.1
   L-Alanine + H2O + NAD+ -> H+ + NADH + Ammonium + Pyruvate  (cytosol)
   Genes: WP_003463979.1
2. Ornithine transacetylase, EC 2.3.1.35
   N2-Acetyl-L-ornithine + L-Glutamate <-> N-Acetyl-L-glutamate + Ornithine  (cytosol)
   Genes: WP_003470962.1 or WP_040513721.1
Subsystem: Amino Acid Metabolism

1. D-alanine transaminase, EC 2.6.1.21
   2-Oxoglutarate + D-Alanine <-> D-Glutamate + Pyruvate  (cytosol)
   Genes: WP_003471952.1
Subsystem: Stickland Reaction

1. Alcohol dehydrogenase  glycerol  NADP, EC 1.1.1.72
   D-Glyceraldehyde + H+ + NADPH -> Glycerol + NADP+  (cytosol)
   Genes: WP_003465268.1
2. D-Glyceraldehyde dehydrogenase, EC 1.2.1.3
   D-Glyceraldehyde + H2O + NAD+ -> (R)-Glycerate + 2 H+ + NADH  (cytosol)
   Genes: WP_003466863.1
Subsystem: Glycerolipid metabolism

1. Aldehyde dehydrogenase  formaldehyde  NAD, EC 1.2.1.46
   Formaldehyde + H2O + NAD+ -> Formate + 2 H+ + NADH  (cytosol)
   Genes: WP_003466863.1
Subsystem: Redox Metabolism

1. Amylose hydrolysis by alpha-1,4-amylase
   199 H2O + Amylose (n=300 repeat units, alpha-1,4-glc) -> 100 D-Glucose + 100 Maltose  (extracellular space)
   Genes: WP_003472122.1
Subsystem: Starch metabolism

1. Anthranilate synthase 2, EC 4.1.3.27
   Chorismate + Ammonium -> Anthranilate + H+ + H2O + Pyruvate  (cytosol)
   Genes: WP_003465208.1 and WP_003465210.1
Subsystem: Phenylalanine, tyrosine and tryptophan biosynthesis

1. Betaine-aldehyde dehydrogenase, EC 1.2.1.8
   Betaine aldehyde + H2O + NAD+ -> Glycine betaine + 2 H+ + NADH  (cytosol)
   Genes: WP_040513649.1
2. Glycine-cleavage complex, EC 1.4.4.2
   Glycine + H+ + Lipoylprotein -> CO2 + S Aminomethyldihydrolipoylprotein  (cytosol)
Subsystem: Glycine, serine and threonine metabolism

1. Betaine-aldehyde dehydrogenase, EC 1.2.1.8
   Betaine aldehyde + H2O + NADP+ -> Glycine betaine + 2 H+ + NADPH  (cytosol)
   Genes: WP_040513649.1
2. CHOLINE-SULFATASE-RXN, EC 3.1.6.6
   H2O + Choline sulfate -> Choline + H+ + Sulfate  (cytosol)
   Genes: WP_003468356.1
Subsystem: Alternate Carbon and Nitrogen source, Amines and Polyamines Metabolism

1. Beta-glucosidase, EC 3.2.1.74
   H2O + Cellobiose -> 2 D-Glucose  (cytosol)
   Genes: WP_003472599.1
2. Alpha glucosidase, EC 3.2.1.20
   H2O + Maltose -> 2 D-Glucose  (cytosol)
   Genes: WP_003473076.1 or WP_003474241.1
Subsystem: Starch and sucrose metabolism

1. Benzaldehyde dehydrogenase, EC 1.2.1.29
   H2O + NAD+ + Benzaldehyde -> 2 H+ + NADH + Benzoate  (cytosol)
   Genes: WP_003471449.1
2. VNDH 2, EC 1.2.1.64
   H2O + NAD+ + 4-Hydroxybenzaldehyde -> 4-Hydroxybenzoate + 2 H+ + NADH  (cytosol)
   Genes: WP_003471449.1
Subsystem: Aromatic Compound degradation

1. Celluase
   2 H2O + Cellulose (n=6 repeating units) -> 3 Cellobiose  (cytosol)
Subsystem: Cellulose Metabolism

1. Choline dehydrogenase, EC 1.1.1.1
   Choline + NAD+ -> Betaine aldehyde + H+ + NADH  (cytosol)
2. D amino acid oxidase, EC 1.4.3.3
   D-Alanine + H2O + O2 -> Hydrogen peroxide + Ammonium + Pyruvate  (cytosol)
   Genes: WP_003466664.1
Subsystem: Other Amino Acid Metabolism

1. 2-dehydro-3-deoxy-D-gluconate transport via proton symport, reversible
   2-Dehydro-3-deoxy-D-gluconate [extracellular space] + H+ [extracellular space] <-> 2-Dehydro-3-deoxy-D-gluconate [cytosol] + H+ [cytosol]
Subsystem: Secondary transporters

1. Dihydroneopterin aldolase
   Dihydroneopterin -> Glycolaldehyde + 2 Amino 4 hydroxy 6 hydroxymethyl 7 8 dihydropteridine  (cytosol)
   Genes: WP_003465915.1
2. Dihydropteroate synthase
   4-Aminobenzoate + 2 Amino 4 hydroxy 6 hydroxymethyl 7 8 dihydropteridine -> Dihydropteroate + H2O  (cytosol)
   Genes: WP_003465913.1
Subsystem: Folate biosynthesis

1. GTP cyclohydrolase II
   GTP + 3 H2O -> Formate + 2 H+ + Diphosphate + 2 5 Diamino 6 hydroxy 4 5 phosphoribosylamino pyrimidine  (cytosol)
   Genes: WP_003470775.1
2. Diaminohydroxyphosphoribosylaminopyrimidine deaminase
   H+ + H2O + 2 5 Diamino 6 hydroxy 4 5 phosphoribosylamino pyrimidine -> 5-Amino-6-(5'-phosphoribosylamino)uracil + Ammonium  (cytosol)
   Genes: WP_003470771.1
Subsystem: Riboflavin metabolism

1. Fatty acid  CoA ligase  hexadecanoate, EC 6.2.1.3
   ATP + CoA + Hexadecanoate (n-C16:0) -> AMP + Palmitoyl-CoA (n-C16:0CoA) + Diphosphate  (cytosol)
   Genes: WP_003466617.1
Subsystem: Fatty acid activation

1. D Fructose 1 phosphate D glyceraldehyde 3 phosphate lyase, EC 4.1.2.13
   D-Fructose 1-phosphate <-> Dihydroxyacetone phosphate + D-Glyceraldehyde  (cytosol)
   Genes: WP_003473390.1
2. Mannose 1 phosphate guanylyltransferase, EC 2.7.7.13
   GTP + H+ + D-Mannose 1-phosphate -> GDP-D-mannose + Diphosphate  (cytosol)
   Genes: WP_003463655.1
Subsystem: Fructose and mannose metabolism

1. Quinon:iron(III) oxidoreductase
   2 Fe3+ [extracellular space] + Ubiquinol [cytosol] -> 2 Fe2+ [extracellular space] + 2 H+ [extracellular space] + Ubiquinone [cytosol]
2. Ferredoxin NADPH linked hydrogenase
   2 H2 + NADP+ + Ferredoxin (oxidized form 4:2) <-> 3 H+ + NADPH + Ferredoxin (reduced form 4:2)  (cytosol)
Subsystem: Energy Metabolism

1. GADktpp, EC 1.1.99.3
   FAD [cytosol] + D-Gluconate [periplasm] <-> FADH2 [cytosol] + 2-Dehydro-D-gluconate [periplasm]
Subsystem: Glycolysis

1. Glycine cleavage complex, EC 2.1.2.10
   5,6,7,8-Tetrahydrofolate + S Aminomethyldihydrolipoylprotein -> 5,10-Methylenetetrahydrofolate + Ammonium + Dihydrolipolprotein  (cytosol)
Subsystem: One carbon pool by folate

1. Glutamine synthetase, EC 6.3.1.2
   ATP + L-Glutamate + Ammonium -> ADP + L-Glutamine + H+ + Phosphate  (cytosol)
   Genes: WP_003464460.1 or WP_003468910.1
2. Glutamate dehydrogenase (NADP), EC 1.4.1.4
   L-Glutamate + H2O + NADP+ <-> 2-Oxoglutarate + H+ + NADPH + Ammonium  (cytosol)
   Genes: WP_003463419.1
Subsystem: Glutamate metabolism

1. Glucan hydrolysis by beta-1,4- and beta-1,3 glucosidase
   3 H2O + Beta-1,3/1,4-glucan (Barley, n=4, Glc beta1->3,4 Glc) -> 4 D-Glucose  (cytosol)
   Genes: WP_003472599.1 or WP_040513472.1
2. Glucan hydrolysis by beta-1,4- and beta-1,3 glucosidase
   5 H2O + Beta-1,3/1,4-glucan (Barley, n=6, Glc beta1->3,4 Glc) -> 6 D-Glucose  (cytosol)
   Genes: WP_003472599.1 or WP_040513472.1
Subsystem: Glucan Metabolism

1. Glycogen hydrolysis by samylases
   1124 H2O + Glycogen (n=1500 repeat units) (glc alpha 1,4/6 glc) -> 750 D-Glucose + 375 Maltose  (extracellular space)
   Genes: WP_003472122.1
Subsystem: Glycogen Metabolism

1. Glutathione peridoxase, EC 1.11.1.9
   2 Reduced glutathione + Hydrogen peroxide -> Oxidized glutathione + 2 H2O  (cytosol)
   Genes: WP_003470781.1
Subsystem: Glutathione metabolism

1. Inositol 2-dehydrogenase, EC 1.1.1.18
   Myo-Inositol + NAD+ -> H+ + NADH + 2-Inosose  (cytosol)
   Genes: WP_003464499.1 or WP_003470392.1
Subsystem: Central Metabolism

1. Potassium transport out via proton antiport
   Potassium [cytosol] + H+ [extracellular space] -> H+ [cytosol] + Potassium [extracellular space]
   Genes: WP_003466715.1 or WP_003466717.1 or WP_003466722.1 or WP_003466723.1 or WP_003467750.1 or WP_040513057.1
Subsystem: Channel-type facilitator

1. Laminaribiase
   H2O + Laminaribiose -> 2 D-Glucose  (cytosol)
   Genes: WP_003472599.1
2. Laminarinase (extracellular)
   14 H2O + Laminarin (n=30 repeat units, beta -1,3 glc) -> 15 Laminaribiose  (extracellular space)
   Genes: WP_040513472.1
Subsystem: Laminarine Metabolism

1. Methylmalonate-semialdehyde dehydrogenase (propanol), EC 1.2.1.87
   CoA + NAD+ + Propanal <-> H+ + NADH + Propanoyl-CoA  (cytosol)
Subsystem: 1 2 Propanediol Catabolism

1. 5,10-methylenetetrahydrofolate reductase (Ferredoxin) Electron bifurcating
   H+ + 5,10-Methylenetetrahydrofolate + 2 NADH + Ferredoxin (oxidized form 4:2) <-> 5-Methyltetrahydrofolate + 2 NAD+ + Ferredoxin (reduced form 4:2)  (cytosol)
Subsystem: Wood Ljungadhl Pathway

1. NAPRTase, EC 2.4.2.11
   H+ + Nicotinate + 5-Phospho-alpha-D-ribose 1-diphosphate -> Nicotinate D-ribonucleotide + Diphosphate  (cytosol)
   Genes: WP_040512663.1
Subsystem: Nicotinate and nicotinamide metabolism

1. Nucleoside-triphosphatase (ATP), EC 3.6.4.9
   ATP + H2O -> ADP + H+ + Phosphate  (cytosol)
   Genes: WP_003463021.1 or WP_003465907.1 or WP_003466578.1
2. ATP maintenance requirement, EC 3.6.1.15, 3.6.1.3, 3.6.1.5
   ATP + H2O -> ADP + H+ + Phosphate  (cytosol)
   Genes: none (spontaneous)
Subsystem: Biomass and maintenance functions

1. Purine nucleoside phosphorylase, EC 2.4.2.1
   Phosphate + N Ribosylnicotinamide C11H15N2O5 <-> H+ + Nicotinamide + Alpha-D-Ribose 1-phosphate  (cytosol)
   Genes: WP_003472033.1 or WP_003475007.1
Subsystem: NAD Metabolism

1. Polyphosphate kinase
   ATP + Diphosphate -> ADP + Inorganic triphosphate  (cytosol)
   Genes: WP_003464006.1
Subsystem: Respiration

1. Phosphopantothenate-cysteine ligase, EC 6.3.2.5
   D-4'-Phosphopantothenate + CTP + L-Cysteine -> N-((R)-4-Phosphopantothenoyl)-L-cysteine + CDP + H+ + Phosphate  (cytosol)
   Genes: WP_003463034.1
Subsystem: Vitamins and Cofactor Biosynthesis

1. Pyridoxine oxidase, EC 1.4.3.5
   O2 + Pyridoxine -> Hydrogen peroxide + Pyridoxal  (cytosol)
   Genes: WP_003470841.1
Subsystem: Vitamin B6 metabolism

1. Raffinose hydrolyzing enzyme, EC 3.2.1.26
   H2O + Raffinose -> D-Fructose + Melibiose  (cytosol)
   Genes: WP_003469209.1
Subsystem: Raffinose Metabolism

1. D-sorbitol transport via PEP:Pyr PTS
   Phosphoenolpyruvate [cytosol] + D-Sorbitol [extracellular space] -> Pyruvate [cytosol] + D-Sorbitol 6-phosphate [cytosol]
Subsystem: PEP-dependent transporter

1. Sucrose phosphate synthase, EC 2.4.1.14
   D-Fructose 6-phosphate + UDPglucose -> H+ + Sucrose 6-phosphate + UDP  (cytosol)
Subsystem: Glycogen and sucrose metabolism

1. Serine-pyruvate aminotransferase, EC 2.6.1.51
   Pyruvate + L-Serine <-> L-Alanine + Hydroxypyruvate  (cytosol)
Subsystem: Alanine, aspartate and glutamate metabolism

1. Succinate transport via ABC system
   ATP [cytosol] + H2O [cytosol] + Succinate [extracellular space] -> ADP [cytosol] + H+ [cytosol] + Phosphate [cytosol] + Succinate [cytosol]
   Genes: WP_003472274.1
Subsystem: SUCC transport

1. Succinate:fumarate antiporter
   Succinate [cytosol] + Fumarate [extracellular space] <-> Fumarate [cytosol] + Succinate [extracellular space]
Subsystem: FUM transport

1. Hydrogen peroxide reductase (thioredoxin), EC 1.11.1.16
   Hydrogen peroxide + Reduced thioredoxin -> 2 H2O + Oxidized thioredoxin  (cytosol)
   Genes: (WP_003467233.1 and WP_003470819.1) or (WP_003467555.1 and WP_003469488.1)
Subsystem: Cofactor and Prosthetic Group Metabolism

1. Tryptophan transaminase, EC 2.6.1.27
   2-Oxoglutarate + L-Tryptophan <-> L-Glutamate + Indolepyruvate  (cytosol)
   Genes: WP_003463361.1 or WP_003469175.1
Subsystem: Tryptophan metabolism

1. UDP-N-acetyl-D-glucosamine 2-epimerase (Hydrolysis), EC 5.1.3.7
   H2O + UDP-N-acetyl-D-glucosamine -> N-Acetyl-D-mannosamine + H+ + UDP  (cytosol)
   Genes: WP_003463670.1
Subsystem: Aminosugar metabolism

1. Urease, EC 3.5.1.5
   2 H+ + H2O + Urea -> CO2 + 2 Ammonium  (cytosol)
   Genes: WP_003474669.1 and WP_003474672.1 and WP_040513727.1
Subsystem: UREA CYCLE